Glycerol fermentation in Fusarium sporotrichioides

Class: Polyol metabolism. Proteins placed by automatic annotation (unreviewed entries).

Sub-pathway: glycerone phosphate from glycerol (oxidative route)
Step 2 of 2: glycerone kinase (EC 2.7.1.29); triokinase (EC 2.7.1.28). Genes: FSPOR_8462 (A0A395RU48), FSPOR_5177 (A0A395S8G1)
  dihydroxyacetone + ATP = dihydroxyacetone phosphate + ADP + H(+) [RHEA:15773]
  D-glyceraldehyde + ATP = D-glyceraldehyde 3-phosphate + ADP + H(+) [RHEA:13941]
